One subsystem of EMBL GEMs Dysgonomonas capnocytophagoides DSM 22835, a genome-scale metabolic model of Dysgonomonas capnocytophagoides DSM 22835: 4 reactions and 2 genes.
The model file names no subsystems; reactions are grouped by the subsystem or pathway that their identifiers have in BiGG, VMH, KEGG or MetaCyc, so a group may be only a fragment of its pathway.

1. Galactose 1 phosphate uridylyltransferase, EC 2.7.7.64
   Alpha-D-Galactose 1-phosphate + H+ + UTP ⇌ Diphosphate + UDPgalactose  (cytosol)

2. Raffinose galactohydrolase, EC 3.2.1.22
   H2O + Raffinose → D-Galactose + Sucrose  (cytosol)
   Genes: WP_035332192.1

3. Beta-glucuronidase (tryptophanyl)
   H2O + Tryptophanyl-beta-D-glucuronide → D-Glucuronate + H+ + L-Tryptophan  (cytosol)
   Genes: WP_051290554.1

4. Glucuronosyltransferase (tryptophanyl)
   L-Tryptophan + UDP-D-glucuronate ⇌ UDP + Tryptophanyl-beta-D-glucuronide  (cytosol)

Subsystem: Galactose metabolism